Organism: Arachis hypogaea. Proteins placed by automatic annotation (unreviewed entries).

Member: tRNA(Phe) 7-[(3-amino-3-carboxypropyl)-4-demethylwyosine(37)-N(4)]-methyltransferase (EC 2.1.1.282); tRNA(Phe) (4-demethylwyosine(37)-C(7)) aminocarboxypropyltransferase (EC 2.5.1.114). Genes: Ahy_B01g055924 (A0A445AXJ8), Ahy_A01g000802 (A0A445ELF4)
  4-demethyl-7-[(3S)-3-amino-3-carboxypropyl]wyosine(37) in tRNA(Phe) + S-adenosyl-L-methionine = 7-[(3S)-3-amino-3-carboxypropyl]wyosine(37) in tRNA(Phe) + S-adenosyl-L-homocysteine + H(+) [RHEA:36635]
  4-demethylwyosine(37) in tRNA(Phe) + S-adenosyl-L-methionine = 4-demethyl-7-[(3S)-3-amino-3-carboxypropyl]wyosine(37) in tRNA(Phe) + S-methyl-5'-thioadenosine + H(+) [RHEA:36355]
Other members. Genes: Ahy_A03g010122 (A0A445DLK4)

Pathway: wybutosine-tRNA(Phe) biosynthesis (trna modification) in Arachis hypogaea.
